Type VI secretion system in Rhodocytophaga rosea 172606-1

Genome GCF_010119975.1 (Bacteroidota); 2 of 25 orthologous groups present.

- Fha1, Type VI secretion system component, contains N-terminal FHA domain (COG3456): GXP67_RS10310 (WP_162443053.1, 195 aa)
- PAAR, Type VI secretion system tip component, contains N-terminal Pro-Ala-Ala-Arg (PAAR) domain (COG4104): GXP67_RS04720 (WP_162442096.1, 96 aa)
Not found in this genome: TssA (COG3515), TssB (COG3516), TssC (COG3517), TssD (COG3157), TssE (COG3518), TssF (COG3519), TssG (COG3520), TssI (COG3501), TssJ (COG3521), TssK (COG3522), TssL (COG3455), TssM (COG3523), TssN (COG6047), TssO (COG6048), TagF (COG3913), TagJ (COG4455), TagO (COG6040), Tai4 (COG6045), Tsi6 (COG6042), Tsi6 (COG6043), TsiV (COG6046), Tae4 (COG6044), VasL (COG6041)
